L-methionine biosynthesis via de novo pathway in Novipirellula aureliae

Class: Amino-acid biosynthesis. Proteins placed by automatic annotation (unreviewed entries).

Sub-pathway: L-homoserine from L-aspartate
Step 1 of 3: aspartate kinase (EC 2.7.2.4). Genes: lysC (Q31b_43330, A0A5C6DN07)
  L-aspartate + ATP = 4-phospho-L-aspartate + ADP [RHEA:23776]
Step 2 of 3: aspartate-semialdehyde dehydrogenase (EC 1.2.1.11). Genes: asd2 (Q31b_10770, A0A5C6EDU4)
  L-aspartate 4-semialdehyde + phosphate + NADP(+) = 4-phospho-L-aspartate + NADPH + H(+) [RHEA:24284]
Step 3 of 3: homoserine dehydrogenase (EC 1.1.1.3). Genes: hom (Q31b_26820, A0A5C6DV41)
  L-homoserine + NADP(+) = L-aspartate 4-semialdehyde + NADPH + H(+) [RHEA:15761]

Sub-pathway: L-methionine from L-homocysteine (MetH route)
Step 1 of 1: methionine synthase (EC 2.1.1.13). Genes: metH_2 (Q31b_10660, A0A5C6EAW1), metH_1 (Q31b_06920, A0A5C6EE72)
  (6S)-5-methyl-5,6,7,8-tetrahydrofolate + L-homocysteine = (6S)-5,6,7,8-tetrahydrofolate + L-methionine [RHEA:11172]

Sub-pathway: O-acetyl-L-homoserine from L-homoserine
Step 1 of 1: homoserine O-acetyltransferase (EC 2.3.1.31). Genes: metX (Q31b_03660, A0A5C6E9J8)
  L-homoserine + acetyl-CoA = O-acetyl-L-homoserine + CoA [RHEA:13701]
